NAD(+) biosynthesis in Fusarium culmorum

Class: Cofactor biosynthesis. Proteins placed by automatic annotation (unreviewed entries).

Sub-pathway: NAD(+) from nicotinamide D-ribonucleotide
Step 1 of 1: nicotinamide-nucleotide adenylyltransferase (EC 2.7.7.1). Genes: FCULG_00004353 (A0A2T4H9C0)
  beta-nicotinamide D-ribonucleotide + ATP + H(+) = diphosphate + NAD(+) [RHEA:21360]

Sub-pathway: nicotinate D-ribonucleotide from nicotinate
Step 1 of 1: nicotinate phosphoribosyltransferase (EC 6.3.4.21). Genes: FCULG_00002877 (A0A2T4HA25)
  5-phospho-alpha-D-ribose 1-diphosphate + nicotinate + ATP + H2O = nicotinate beta-D-ribonucleotide + ADP + phosphate + diphosphate [RHEA:36163]

Sub-pathway: quinolinate from L-kynurenine
Step 1 of 3: kynurenine 3-monooxygenase (EC 1.14.13.9). Genes: BNA4 (FCULG_00004113, A0A2T4H8Q3)
  L-kynurenine + NADPH + O2 + H(+) = 3-hydroxy-L-kynurenine + NADP(+) + H2O [RHEA:20545]
Step 2 of 3: kynureninase (EC 3.7.1.3). Genes: BNA5 (FCULG_00000146, A0A2T4GJ53)
  L-kynurenine + H2O = anthranilate + L-alanine + H(+) [RHEA:16813]
  3-hydroxy-L-kynurenine + H2O = 3-hydroxyanthranilate + L-alanine + H(+) [RHEA:25143]
Step 2 of 3: kynureninase (EC 3.7.1.3). Genes: BNA5 (FCULG_00006677, A0A2T4GXZ9)
  3-hydroxy-L-kynurenine + H2O = 3-hydroxyanthranilate + L-alanine + H(+) [RHEA:25143]
  L-kynurenine + H2O = anthranilate + L-alanine + H(+) [RHEA:16813]
Step 3 of 3: 3-hydroxyanthranilate 3,4-dioxygenase (EC 1.13.11.6). Genes: BNA1 (FCULG_00008286, A0A2T4H049)
  3-hydroxyanthranilate + O2 = (2Z,4Z)-2-amino-3-carboxymuconate 6-semialdehyde [RHEA:17953]

Sub-pathway: nicotinate D-ribonucleotide from quinolinate
Step 1 of 1: nicotinate-nucleotide diphosphorylase (carboxylating) (EC 2.4.2.19). Genes: FCULG_00010195 (A0A2T4GDC7)
  nicotinate beta-D-ribonucleotide + CO2 + diphosphate = quinolinate + 5-phospho-alpha-D-ribose 1-diphosphate + 2 H(+) [RHEA:12733]

Sub-pathway: deamido-NAD(+) from nicotinate D-ribonucleotide
Step 1 of 1: nicotinate-nucleotide adenylyltransferase (EC 2.7.7.18); nicotinamide-nucleotide adenylyltransferase (EC 2.7.7.1). Genes: FCULG_00010278 (A0A2T4GCI8)
  nicotinate beta-D-ribonucleotide + ATP + H(+) = deamido-NAD(+) + diphosphate [RHEA:22860]
  beta-nicotinamide D-ribonucleotide + ATP + H(+) = diphosphate + NAD(+) [RHEA:21360]

Sub-pathway: NAD(+) from deamido-NAD(+) (L-Gln route)
Step 1 of 1: NAD(+) synthase (glutamine-hydrolyzing) (EC 6.3.5.1). Genes: FCULG_00007916 (A0A2T4H273)
  deamido-NAD(+) + L-glutamine + ATP + H2O = L-glutamate + AMP + diphosphate + NAD(+) + H(+) [RHEA:24384]
